EMBL GEMs Ehrlichia minasensis UFMG EV: Transport, Outer Membrane Porin
Organism: Ehrlichia minasensis UFMG EV
47 reactions and 1 gene.
The model file names no subsystems; reactions are grouped by the subsystem or pathway that their identifiers have in BiGG, VMH, KEGG or MetaCyc, so a group may be only a fragment of its pathway.

1. Acetate transport via diffusion (extracellular to periplasm) (ACtex)
   Acetate [extracellular space] ⇌ Acetate [periplasm]
   Genes: WP_045171292.1

2. Butyrate transport via diffusion (extracellular to periplasm) (BUTtex)
   Butyrate (n-C4:0) [extracellular space] ⇌ Butyrate (n-C4:0) [periplasm]
   Genes: WP_045171292.1

3. Calcium (Ca+2) transport via diffusion (extracellular to periplasm) (CA2tex), EC 3.6.3.8
   Calcium [extracellular space] ⇌ Calcium [periplasm]
   Genes: WP_045171292.1

4. Cadmium (Cd+2) transport via diffusion (extracellular to periplasm) (CD2tex)
   Cadmium [extracellular space] ⇌ Cadmium [periplasm]
   Genes: WP_045171292.1

5. Chloride (Cl-1) transport via diffusion (extracellular to periplasm) (CLtex)
   Chloride [extracellular space] ⇌ Chloride [periplasm]
   Genes: WP_045171292.1

6. CO2 transport via diffusion (extracellular to periplasm) (CO2tex)
   CO2 [extracellular space] ⇌ CO2 [periplasm]
   Genes: WP_045171292.1

7. Cobalt (Co+2) transport via diffusion (extracellular to periplasm) (COBALT2tex)
   Co2+ [extracellular space] ⇌ Co2+ [periplasm]
   Genes: WP_045171292.1

8. Copper (Cu+2) transport via diffusion (extracellular to periplasm) (CU2tex)
   Cu2+ [extracellular space] ⇌ Cu2+ [periplasm]
   Genes: WP_045171292.1

9. Ethanol transport via diffusion (extracellular to periplasm) (ETOHtex)
   Ethanol [extracellular space] ⇌ Ethanol [periplasm]
   Genes: WP_045171292.1

10. Iron (II) transport via diffusion (extracellular to periplasm) (FE2tex)
   Fe2+ [extracellular space] ⇌ Fe2+ [periplasm]
   Genes: WP_045171292.1

11. Iron (III) transport via diffusion (extracellular to periplasm) (FE3tex)
   Fe3+ [extracellular space] ⇌ Fe3+ [periplasm]
   Genes: WP_045171292.1

12. Formate transport via diffusion (extracellular to periplasm) (FORtex)
   Formate [extracellular space] ⇌ Formate [periplasm]
   Genes: WP_045171292.1

13. Glycero-3-phosphoethanolamine transport via diffusion (extracellular to periplasm) (G3PEtex)
   Sn-Glycero-3-phosphoethanolamine [extracellular space] ⇌ Sn-Glycero-3-phosphoethanolamine [periplasm]

14. Glycerophoglycerol transport via diffusion (extracellular to periplasm) (G3PGtex)
   Glycerophosphoglycerol [extracellular space] ⇌ Glycerophosphoglycerol [periplasm]

15. Beta D-galactose transport via diffusion (extracellular to periplasm) (GALBDtex)
   Beta D-Galactose [extracellular space] ⇌ Beta D-Galactose [periplasm]

16. D-galactose transport via diffusion (extracellular to periplasm) (GALtex)
   D-Galactose [extracellular space] ⇌ D-Galactose [periplasm]

17. D-glucuronat transport via diffusion (extracellular to periplasm) (GLCURtex)
   D-Glucuronate [extracellular space] ⇌ D-Glucuronate [periplasm]
   Genes: WP_045171292.1

18. L-glutamate transport via diffusion (extracellular to periplasm) (GLUtex)
   L-Glutamate [extracellular space] ⇌ L-Glutamate [periplasm]

19. Glycine betaine transport via diffusion (extracellular to periplasm) (GLYBtex)
   Glycine betaine [extracellular space] ⇌ Glycine betaine [periplasm]

20. Glycerol transport via diffusion (extracellular to periplasm) (GLYCtex)
   Glycerol [extracellular space] ⇌ Glycerol [periplasm]
   Genes: WP_045171292.1

21. H2O transport via diffusion (extracellular to periplasm) (H2Otex)
   H2O [extracellular space] ⇌ H2O [periplasm]
   Genes: WP_045171292.1 (can also be spontaneous)

22. H2s transport via diffusion (extracellular to periplasm) (H2Stex)
   Hydrogen sulfide [extracellular space] ⇌ Hydrogen sulfide [periplasm]

23. Hydrogen transport via diffusion (extracellular to periplasm) (H2tex)
   H2 [extracellular space] ⇌ H2 [periplasm]
   Genes: WP_045171292.1

24. Proton transport via diffusion (extracellular to periplasm) (Htex)
   H+ [extracellular space] ⇌ H+ [periplasm]
   Genes: WP_045171292.1

25. Hypoxanthine transport via diffusion (extracellular to periplasm) (HYXNtex)
   Hypoxanthine [extracellular space] ⇌ Hypoxanthine [periplasm]
   Genes: WP_045171292.1

26. L-isoleucine transport via diffusion (extracellular to periplasm) (ILEtex)
   L-Isoleucine [extracellular space] ⇌ L-Isoleucine [periplasm]
   Genes: WP_045171292.1

27. Potassium transport via diffusion (extracellular to periplasm) (Ktex)
   Potassium [extracellular space] ⇌ Potassium [periplasm]
   Genes: WP_045171292.1

28. L-leucine transport via diffusion (extracellular to periplasm) (LEUtex)
   L-Leucine [extracellular space] ⇌ L-Leucine [periplasm]
   Genes: WP_045171292.1

29. Methanol transport via diffusion (extracellular to periplasm) (MEOHtex)
   Methanol [extracellular space] ⇌ Methanol [periplasm]
   Genes: WP_045171292.1

30. Magnesium (Mg+2) transport via diffusion (extracellular to periplasm) (MG2tex)
   Magnesium [extracellular space] ⇌ Magnesium [periplasm]
   Genes: WP_045171292.1

31. Manganese (Mn+2) transport via diffusion (extracellular to periplasm) (MNtex)
   Mn2+ [extracellular space] ⇌ Mn2+ [periplasm]
   Genes: WP_045171292.1

32. Sodium transport via diffusion (extracellular to periplasm) (NAtex)
   Sodium [extracellular space] ⇌ Sodium [periplasm]
   Genes: WP_045171292.1

33. Ammonia transport via diffusion (extracellular to periplasm) (NH4tex)
   Ammonium [extracellular space] ⇌ Ammonium [periplasm]
   Genes: WP_045171292.1 (can also be spontaneous)

34. Nickel transport via diffusion (extracellular to periplasm) (NI2tex)
   Nickel [extracellular space] ⇌ Nickel [periplasm]
   Genes: WP_045171292.1

35. Nitrite transport via diffusion (extracellular to periplasm) (NO2tex)
   Nitrite [extracellular space] ⇌ Nitrite [periplasm]
   Genes: WP_045171292.1

36. Nitrate transport via diffusion (extracellular to periplasm) (NO3tex)
   Nitrate [extracellular space] ⇌ Nitrate [periplasm]
   Genes: WP_045171292.1

37. Ornithine transport via diffusion (extracellular to periplasm) (ORNtex)
   Ornithine [extracellular space] ⇌ Ornithine [periplasm]

38. Phosphate transport via diffusion (extracellular to periplasm) (PItex)
   Phosphate [extracellular space] ⇌ Phosphate [periplasm]
   Genes: WP_045171292.1

39. Propionate transport via diffusion (PPAtex)
   Propionate (n-C3:0) [extracellular space] ⇌ Propionate (n-C3:0) [periplasm]
   Genes: WP_045171292.1

40. L-proline transport via diffusion (extracellular to periplasm) (PROtex)
   L-Proline [extracellular space] ⇌ L-Proline [periplasm]

41. Pyruvate transport via diffusion (extracellular to periplasm) (PYRtex)
   Pyruvate [extracellular space] ⇌ Pyruvate [periplasm]
   Genes: WP_045171292.1

42. Sulfite transport via diffusion (extracellular to periplasm) (SO3tex)
   Sulfite [extracellular space] ⇌ Sulfite [periplasm]
   Genes: WP_045171292.1

43. Sulfate transport via diffusion (extracellular to periplasm) (SO4tex)
   Sulfate [extracellular space] ⇌ Sulfate [periplasm]
   Genes: WP_045171292.1

44. L-threonine transport via diffusion (extracellular to periplasm) (THRtex)
   L-Threonine [extracellular space] ⇌ L-Threonine [periplasm]

45. Thiosulfate transport via diffusion (extracellular to periplasm) (TSULtex)
   Thiosulfate [extracellular space] ⇌ Thiosulfate [periplasm]
   Genes: WP_045171292.1

46. L-valine transport via diffusion (extracellular to periplasm) (VALtex)
   L-Valine [extracellular space] ⇌ L-Valine [periplasm]
   Genes: WP_045171292.1

47. Zinc (Zn+2) transport via diffusion (extracellular to periplasm) (Zn2tex)
   Zinc [extracellular space] ⇌ Zinc [periplasm]
   Genes: WP_045171292.1